Organism: Cenchrus purpureus
Source: MapMan bin assignment (PLAZA 5.0)

Genes assigned to this bin (4):
GWHGAORA025367, GWHGAORA016788, GWHGAORA060817, GWHGAORA053093

MapMan bin: RNA processing > pre-mRNA splicing > spliceosome-associated non-snRNP MOS4-associated complex (MAC) > associated components > component SKIP/MAC6
Identifier: 16.2.5.2.2
Parent bin: RNA processing > pre-mRNA splicing > spliceosome-associated non-snRNP MOS4-associated complex (MAC) > associated components
